Lelliottia_amnigena_S3_bc3_testmultiplegenomes (TheMEMOLab/SalmonMicrobialGenomeAtlas_SMGA): Fatty Acid Degradation
Organism: Lelliottia amnigena
9 reactions and 8 genes.
The model file names no subsystems; reactions are grouped by the subsystem or pathway that their identifiers have in BiGG, VMH, KEGG or MetaCyc, so a group may be only a fragment of its pathway.

- 2 Acetyl-CoA → CoA + Acetoacetyl-CoA in the cytosol. Acetyl CoA acetyl CoA C acetyltransferase (EC 2.3.1.9), encoded by Lelliottia_amnigena_S3_bc3__testmultiplegenomes.RAST.CDS.1582 or (Lelliottia_amnigena_S3_bc3__testmultiplegenomes.RAST.CDS.1090 or Lelliottia_amnigena_S3_bc3__testmultiplegenomes.RAST.CDS.1091 or Lelliottia_amnigena_S3_bc3__testmultiplegenomes.RAST.CDS.2296).
- NAD+ + (S)-3-Hydroxybutanoyl-CoA ⇌ H+ + NADH + Acetoacetyl-CoA in the cytosol. S 3 Hydroxybutanoyl CoA NAD plus oxidoreductase (EC 1.1.1.211, 1.1.1.35), encoded by (Lelliottia_amnigena_S3_bc3__testmultiplegenomes.RAST.CDS.1088 or Lelliottia_amnigena_S3_bc3__testmultiplegenomes.RAST.CDS.1089 or Lelliottia_amnigena_S3_bc3__testmultiplegenomes.RAST.CDS.2295) or (Lelliottia_amnigena_S3_bc3__testmultiplegenomes.RAST.CDS.2295 or Lelliottia_amnigena_S3_bc3__testmultiplegenomes.RAST.CDS.1089 or Lelliottia_amnigena_S3_bc3__testmultiplegenomes.RAST.CDS.1088).
- H+ + FAD + Palmitoyl-CoA (n-C16:0CoA) ⇌ FADH2 + Trans-Hexadec-2-enoyl-CoA in the cytosol. Palmitoyl CoA oxygen 2 oxidoreductase (EC 1.3.3.6, 1.3.8.9, 1.3.99.-), encoded by Lelliottia_amnigena_S3_bc3__testmultiplegenomes.RAST.CDS.3387.
- (S)-3-Hydroxybutanoyl-CoA → H2O + Crotonoyl-CoA in the cytosol. S 3 Hydroxybutanoyl CoA hydro lyase (EC 4.2.1.-, 4.2.1.17, 4.2.1.55), encoded by Lelliottia_amnigena_S3_bc3__testmultiplegenomes.RAST.CDS.2295 or Lelliottia_amnigena_S3_bc3__testmultiplegenomes.RAST.CDS.1089 or Lelliottia_amnigena_S3_bc3__testmultiplegenomes.RAST.CDS.1088.
- (S)-3-Hydroxybutanoyl-CoA ⇌ 3hbcoa_R in the cytosol. S 3 Hydroxybutanoyl CoA 3 epimerase (EC 5.1.2.3), encoded by Lelliottia_amnigena_S3_bc3__testmultiplegenomes.RAST.CDS.1088 or Lelliottia_amnigena_S3_bc3__testmultiplegenomes.RAST.CDS.2295 or Lelliottia_amnigena_S3_bc3__testmultiplegenomes.RAST.CDS.1089.
- H+ + FAD + Octanoyl-CoA (n-C8:0CoA) ⇌ FADH2 + Trans-Oct-2-enoyl-CoA in the cytosol. Octanoyl CoA oxygen 2 oxidoreductase (EC 1.3.3.6, 1.3.99.-, 1.3.99.13), encoded by Lelliottia_amnigena_S3_bc3__testmultiplegenomes.RAST.CDS.3387.
- H+ + FAD + Tetradecanoyl-CoA (n-C14:0CoA) ⇌ FADH2 + Trans-Tetradec-2-enoyl-CoA in the cytosol. Tetradecanoyl CoA acceptor 2 3 oxidoreductase (EC 1.3.3.6, 1.3.99.-, 1.3.99.13), encoded by Lelliottia_amnigena_S3_bc3__testmultiplegenomes.RAST.CDS.3387.
- H+ + FAD + Hexanoyl-CoA (n-C6:0CoA) ⇌ FADH2 + Trans-Hex-2-enoyl-CoA in the cytosol. Hexanoyl CoA acceptor 2 3 oxidoreductase (EC 1.3.3.6, 1.3.8.1, 1.3.99.-), encoded by Lelliottia_amnigena_S3_bc3__testmultiplegenomes.RAST.CDS.3387.
- H+ + FAD + Decanoyl-CoA (n-C10:0CoA) ⇌ FADH2 + Trans-Dec-2-enoyl-CoA in the cytosol. Decanoyl CoA acceptor 2 3 oxidoreductase (EC 1.3.3.6, 1.3.99.-, 1.3.99.13), encoded by Lelliottia_amnigena_S3_bc3__testmultiplegenomes.RAST.CDS.3387.

Genes: Lelliottia_amnigena_S3_bc3__testmultiplegenomes.RAST.CDS.1582, Lelliottia_amnigena_S3_bc3__testmultiplegenomes.RAST.CDS.1090, Lelliottia_amnigena_S3_bc3__testmultiplegenomes.RAST.CDS.1091, Lelliottia_amnigena_S3_bc3__testmultiplegenomes.RAST.CDS.2296, Lelliottia_amnigena_S3_bc3__testmultiplegenomes.RAST.CDS.3387, Lelliottia_amnigena_S3_bc3__testmultiplegenomes.RAST.CDS.1088, Lelliottia_amnigena_S3_bc3__testmultiplegenomes.RAST.CDS.1089, Lelliottia_amnigena_S3_bc3__testmultiplegenomes.RAST.CDS.2295